Limonene and pinene degradation - Ancylobacter pratisalsi
KEGG pathway apra00903
Organism: Ancylobacter pratisalsi (Prokaryotes > Bacteria > Alphaproteobacteria > Ancylobacter)
Genes are placed on KEGG's reference pathway by orthology. The organism may not use every step.
Class: Metabolism > Metabolism of terpenoids and polyketides

Reactions
* Perillyl aldehyde => Perillic acid. Perillyl aldehyde + H2O + NAD+ <=> Perillic acid + NADH + H+ (R06366, EC 1.2.1.3). Catalysed by aldehyde dehydrogenase (NAD+): G3A50_13020, G3A50_21190.
* (R)-Limonene => Limonene-1,2-epoxide. (R)-Limonene + NADH + Oxygen + H+ <=> Limonene-1,2-epoxide + NAD+ + H2O (R06398, EC 1.14.13.107). Catalysed by limonene 1,2-monooxygenase: G3A50_17825.
* (S)-Limonene => (4S)-Limonene-1,2-epoxide. (S)-Limonene + NADH + H+ + Oxygen <=> (4S)-Limonene-1,2-epoxide + NAD+ + H2O (R09385, EC 1.14.13.107). Catalysed by limonene 1,2-monooxygenase: G3A50_17825.
* (S)-Limonene => (4S)-Limonene-1,2-epoxide. (S)-Limonene + NADPH + Oxygen + H+ <=> (4S)-Limonene-1,2-epoxide + NADP+ + H2O (R09389, EC 1.14.13.107). Catalysed by limonene 1,2-monooxygenase: G3A50_17825.
* (R)-Limonene => Limonene-1,2-epoxide. (R)-Limonene + NADPH + Oxygen + H+ <=> Limonene-1,2-epoxide + NADP+ + H2O (R09393, EC 1.14.13.107). Catalysed by limonene 1,2-monooxygenase: G3A50_17825.
